Isopentenyl diphosphate biosynthesis via DXP pathway in Arthrobacter mobilis

Class: Isoprenoid biosynthesis. Proteins placed by automatic annotation (unreviewed entries).

Sub-pathway: isopentenyl diphosphate from 1-deoxy-D-xylulose 5-phosphate
Step 1 of 6: 1-deoxy-D-xylulose-5-phosphate reductoisomerase (EC 1.1.1.267). Genes: dxr (HGG74_19450, A0A7X6K7M9)
  2-C-methyl-D-erythritol 4-phosphate + NADP(+) = 1-deoxy-D-xylulose 5-phosphate + NADPH + H(+) [RHEA:13717]
Step 2 of 6: 2-C-methyl-D-erythritol 4-phosphate cytidylyltransferase (EC 2.7.7.60). Genes: ispD (HGG74_17565, A0A7X6K6Y4)
  2-C-methyl-D-erythritol 4-phosphate + CTP + H(+) = 4-CDP-2-C-methyl-D-erythritol + diphosphate [RHEA:13429]
Step 3 of 6: 4-(cytidine 5'-diphospho)-2-C-methyl-D-erythritol kinase (EC 2.7.1.148). Genes: ispE (HGG74_01820, A0A7X6HBG7)
  4-CDP-2-C-methyl-D-erythritol + ATP = 4-CDP-2-C-methyl-D-erythritol 2-phosphate + ADP + H(+) [RHEA:18437]
Step 4 of 6: 2-C-methyl-D-erythritol 2,4-cyclodiphosphate synthase (EC 4.6.1.12). Genes: ispF (HGG74_17560, A0A7X6HFP4)
  4-CDP-2-C-methyl-D-erythritol 2-phosphate = 2-C-methyl-D-erythritol 2,4-cyclic diphosphate + CMP [RHEA:23864]
Step 5 of 6: (E)-4-hydroxy-3-methylbut-2-enyl-diphosphate synthase (flavodoxin) (EC 1.17.7.3). Genes: ispG (HGG74_16275, A0A7X6K6V2)
  (2E)-4-hydroxy-3-methylbut-2-enyl diphosphate + oxidized [flavodoxin] + H2O + 2 H(+) = 2-C-methyl-D-erythritol 2,4-cyclic diphosphate + reduced [flavodoxin] [RHEA:43604]
Step 6 of 6: 4-hydroxy-3-methylbut-2-enyl diphosphate reductase (EC 1.17.7.4). Genes: ispH (HGG74_04005, A0A7X6HAY0)
  isopentenyl diphosphate + 2 oxidized [2Fe-2S]-[ferredoxin] + H2O = (2E)-4-hydroxy-3-methylbut-2-enyl diphosphate + 2 reduced [2Fe-2S]-[ferredoxin] + 2 H(+) [RHEA:24488]
  dimethylallyl diphosphate + 2 oxidized [2Fe-2S]-[ferredoxin] + H2O = (2E)-4-hydroxy-3-methylbut-2-enyl diphosphate + 2 reduced [2Fe-2S]-[ferredoxin] + 2 H(+) [RHEA:24825]
